Siroheme biosynthesis in Pontibacterium sinense

Class: Porphyrin-containing compound metabolism. Proteins placed by automatic annotation (unreviewed entries).

Sub-pathway: precorrin-2 from uroporphyrinogen III
Step 1 of 1: uroporphyrinogen-III C-methyltransferase (EC 2.1.1.107); sirohydrochlorin ferrochelatase (EC 4.99.1.4); precorrin-2 dehydrogenase (EC 1.3.1.76). Genes: cobA (IOQ59_05155, A0A8J7K9E0)
  uroporphyrinogen III + 2 S-adenosyl-L-methionine = precorrin-2 + 2 S-adenosyl-L-homocysteine + H(+) [RHEA:32459]
  siroheme + 2 H(+) = sirohydrochlorin + Fe(2+) [RHEA:24360]
  precorrin-2 + NAD(+) = sirohydrochlorin + NADH + 2 H(+) [RHEA:15613]
